Organism: Beta vulgaris
Source: MapMan bin assignment (PLAZA 5.0)

Apocytochrome component PetA (3):
EL10Ac6g15047, EL10As15g24128, EL10As1g23054

Apocytochrome b component PetB (1):
EL10As12g24032

Rieske iron-sulfur component PetC (1):
EL10Ac9g20726

Component PetD/IV (1):
EL10As12g24033

Component PetM/VII (1):
EL10Ac1g01755

Component PetN (1):
EL10As12g24017

Assembly (9):
EL10Ac6g13089, EL10Ac8g20552, EL10Ac3g05695, EL10Ac8g19152, EL10Ac9g21763, EL10Ac9g22924, EL10Ac6g13409, EL10Ac4g08059, EL10Ac2g03922

MapMan bin: Photosynthesis > photophosphorylation > cytochrome b6/f complex
Identifier: 1.1.2
Parent bin: Photosynthesis > photophosphorylation
Child terms with annotated genes: Photosynthesis > photophosphorylation > cytochrome b6/f complex > apocytochrome f component PetA (3); Photosynthesis > photophosphorylation > cytochrome b6/f complex > apocytochrome b component PetB (1); Photosynthesis > photophosphorylation > cytochrome b6/f complex > Rieske iron-sulfur component PetC (1); Photosynthesis > photophosphorylation > cytochrome b6/f complex > component PetD/IV (1); Photosynthesis > photophosphorylation > cytochrome b6/f complex > component PetM/VII (1); Photosynthesis > photophosphorylation > cytochrome b6/f complex > component PetN (1); Photosynthesis > photophosphorylation > cytochrome b6/f complex > assembly (9)
